Organism: Heterocephalus glaber
Source: Rat Genome Database Pathway Ontology annotations
Evidence codes: ISO sequence orthology

Genes annotated directly (4):
- Agt (angiotensinogen): ISO PMID:11282364
- Anpep (alanyl aminopeptidase, membrane): ISO PMID:15638741; ISO PMID:16537183
- Lnpep (leucyl and cystinyl aminopeptidase): ISO PMID:11282364; ISO PMID:12591177
- Rnpep (arginyl aminopeptidase): ISO PMID:16537183

Pathway: angiotensin IV signaling pathway
Angiotensin IV is derived from angiotensin III through the action of aminopeptidase N. The receptor for angiotensin IV has been shown to be the insulin-regulated membrane aminopeptidase. Studies suggest that angiotensin IV signaling activates a number of intracellular second messenger systems and plays a role in vascular remodeling and memory.
Identifier: PW:0000458
Parent terms: is a angiotensin signaling pathway
